Menaquinone biosynthesis in Geoglobus ahangari

Class: Quinol/quinone metabolism. Proteins placed by automatic annotation (unreviewed entries).

Member: cyclic dehypoxanthinyl futalosine synthase (EC 1.21.98.1). Genes: mqnC (GAH_00873, A0A0F7IGN5)
  dehypoxanthine futalosine + S-adenosyl-L-methionine = cyclic dehypoxanthinylfutalosinate + 5'-deoxyadenosine + L-methionine + H(+) [RHEA:33083]
Member: 5,8-dihydroxy-2-naphthoate synthase (EC 4.1.99.29). Genes: mqnD (GAH_02003, A0A0F7DBA0)
  cyclic dehypoxanthinylfutalosinate = 1,4-dihydroxy-6-naphthoate + dihydroxyacetone [RHEA:33087]
Member: chorismate dehydratase (EC 4.2.1.151). Genes: mqnA (GAH_00872, A0A0F7IIH1)
  chorismate = 3-[(1-carboxyvinyl)-oxy]benzoate + H2O [RHEA:40051]
